Glycerolipid metabolism - Geomonas oryzisoli
KEGG pathway ger00561
Organism: Geomonas oryzisoli (Prokaryotes > Bacteria > Thermodesulfobacteriota > Geomonas)
The steps and any description are KEGG's general ones. This genome's genes are matched to them by orthology.
Only part of this genome's gene assignments is listed here.
Class: Metabolism > Lipid metabolism

Reactions
1-Acyl-sn-glycerol 3-phosphate => Phosphatidate. Phosphatidate + CoA <=> 1-Acyl-sn-glycerol 3-phosphate + Acyl-CoA (R02241, EC 2.3.1.51). Catalysed by 1-acyl-sn-glycerol-3-phosphate acyltransferase: KP004_08475, KP004_19225.
Glycerol => sn-Glycerol 3-phosphate. ATP + Glycerol <=> ADP + sn-Glycerol 3-phosphate (R00847, EC 2.7.1.30). Catalysed by glycerol kinase: glpK (KP004_03530).
Acyl phosphate + sn-Glycerol 3-phosphate => 1-Acyl-sn-glycerol 3-phosphate. Acyl phosphate + sn-Glycerol 3-phosphate <=> 1-Acyl-sn-glycerol 3-phosphate + Orthophosphate (R12241, EC 2.3.1.275). Catalysed by acyl phosphate:glycerol-3-phosphate acyltransferase: plsY (KP004_02145).
1,2-Diacyl-sn-glycerol => Phosphatidate. ATP + 1,2-Diacyl-sn-glycerol <=> ADP + Phosphatidate (R02240, EC 2.7.1.107). Catalysed by diacylglycerol kinase (ATP): KP004_15240.
D-Glycerate => 2-Phospho-D-glycerate. D-Glycerate + ATP <=> 2-Phospho-D-glycerate + ADP (R08572, EC 2.7.1.165). Catalysed by glycerate 2-kinase: KP004_17340.
Glycerol <=> D-Glyceraldehyde. Glycerol + NADP+ <=> D-Glyceraldehyde + NADPH + H+ (R01041, EC 1.1.1.2). Catalysed by alcohol dehydrogenase (NADP+): KP004_01160.
Acyl-[acyl-carrier protein] => Acyl phosphate. Acyl-[acyl-carrier protein] + Orthophosphate <=> Acyl phosphate + Acyl-carrier protein (R12240, EC 2.3.1.274). Catalysed by phosphate acyltransferase: plsX (KP004_05050).
